Organism: Streptomyces xiamenensis. Proteins placed by automatic annotation (unreviewed entries).

Member: pyridoxal 5'-phosphate synthase (glutamine hydrolyzing) (EC 4.3.3.6). Genes: pdxS (SXIM_03780, A0A0F7FPE9)
  aldehydo-D-ribose 5-phosphate + D-glyceraldehyde 3-phosphate + L-glutamine = pyridoxal 5'-phosphate + L-glutamate + phosphate + 3 H2O + H(+) [RHEA:31507]
Member: pyridoxal 5'-phosphate synthase (glutamine hydrolyzing) (EC 4.3.3.6); glutaminase (EC 3.5.1.2). Genes: pdxT (SXIM_03770, A0A0F7CMU3)
  aldehydo-D-ribose 5-phosphate + D-glyceraldehyde 3-phosphate + L-glutamine = pyridoxal 5'-phosphate + L-glutamate + phosphate + 3 H2O + H(+) [RHEA:31507]
  L-glutamine + H2O = L-glutamate + NH4(+) [RHEA:15889]

Pathway: pyridoxal 5'-phosphate biosynthesis (cofactor biosynthesis) in Streptomyces xiamenensis.
